Organism: Secale cereale
Source: MapMan bin assignment (PLAZA 5.0)

Genes assigned to this bin (85):
GWHGASIY000721, GWHGASIY000904, GWHGASIY001067, GWHGASIY003327, GWHGASIY003333, GWHGASIY003336, GWHGASIY003409, GWHGASIY003807, GWHGASIY004083, GWHGASIY004086, GWHGASIY007590, GWHGASIY008166, GWHGASIY008333, GWHGASIY009602, GWHGASIY010245, GWHGASIY011764, GWHGASIY016661, GWHGASIY018278, GWHGASIY018902, GWHGASIY019075, GWHGASIY019845, GWHGASIY020125, GWHGASIY020250, GWHGASIY020718, GWHGASIY020917,
GWHGASIY020922, GWHGASIY020926, GWHGASIY020927, GWHGASIY020928, GWHGASIY023128, GWHGASIY023129, GWHGASIY023237, GWHGASIY023246, GWHGASIY023315, GWHGASIY023320, GWHGASIY023322, GWHGASIY023644, GWHGASIY023704, GWHGASIY023707, GWHGASIY023708, GWHGASIY023713, GWHGASIY023720, GWHGASIY023724, GWHGASIY023733, GWHGASIY023734, GWHGASIY023807, GWHGASIY023815, GWHGASIY023836, GWHGASIY024637, GWHGASIY024643,
GWHGASIY026546, GWHGASIY027249, GWHGASIY027419, GWHGASIY027942, GWHGASIY028500, GWHGASIY028685, GWHGASIY029512, GWHGASIY029658, GWHGASIY030656, GWHGASIY031895, GWHGASIY032077, GWHGASIY032446, GWHGASIY032447, GWHGASIY033262, GWHGASIY033264, GWHGASIY033265, GWHGASIY033325, GWHGASIY033326, GWHGASIY033407, GWHGASIY033655, GWHGASIY034805, GWHGASIY036057, GWHGASIY037146, GWHGASIY037786, GWHGASIY037815,
GWHGASIY040664, GWHGASIY040666, GWHGASIY040894, GWHGASIY041602, GWHGASIY042454, GWHGASIY042693, GWHGASIY043077, GWHGASIY043176, GWHGASIY043314, GWHGASIY043476

MapMan bin: RNA biosynthesis > organelle machinery > transcriptional regulation > transcription factor (mTERF)
Identifier: 15.6.2.2
Parent bin: RNA biosynthesis > organelle machinery > transcriptional regulation
